Organism: Sorghum bicolor
Source: SorghumBicolorCyc table of 20230103 (computationally predicted pathway/genome database)

Steps:
1. methylsalicylate + H2O => H+ + salicylate + methanol (EC 3.1.1.1)
   enzyme: methylsalicylate esterase, encoded by Sobic.003G184900
2. acibenzolar-S-methyl + H2O => acibenzolar + methanol (EC 3.1.1.1)
   no enzyme is linked to this step in the database

Genes (1): Sobic.003G184900

The pathway described above is: methylsalicylate degradation

Identifier: PWY18C3-24
Pathway class: Metabolic Clusters; Phenylpropanoid Derivative Degradation
Linked pathways: methylsalicylate -> methylsalicylate biosynthesis
Expected taxonomic range: Magnoliopsida
Expected taxonomic range: Magnoliopsida
References: PMID 2088175, 11459065, 7858199, 17746925, 9489012, 12297650, 18631626, 8758979, 8624439, 17108957, 15337097, 17834449, 12837250, 22785561, 22699612, 19820324, 21535470, 25584724, 27303403, 20687805, 19131332, 17916738, 14673096, 12223676, 15668381, 20621100

Summary (from the reference record of this pathway):
The conversion of methylsalicylate to salicylate is part of the systemic acquired resistance (SAR) in plants. Plant defense is based on the interaction between pathogen and host on the molecular level, often referred to as gene-for-gene interaction [PMID 2088175] which elicits a response such as ion flux changes, increased production of reactive oxygen species (ROS) or the release/production of salicylate, nitric oxide and increased expression of pathogen related (PR) genes [PMID 11459065]. The hydroxybenzoate salicylate has been recognized as a stress hormone that functions as a signal in the SAR pathway in plants [PMID 7858199]. It has been proposed to be involved in the activation of plant defensive actions at both the infection as well as distal, uninfected sites, hence acting systemically. Plants attacked by pathogens often accumulate high amounts of salicylate [PMID 17746925]. Salicylate can be metabolized in plants in various ways and may occur as a methylated [PMID 9489012] (see methylsalicylate biosynthesis) or glucose conjugated compound [PMID 12297650] (compare also with phenylpropanoid volatiles glycoconjugation (tomato)). The expression of pathogen related (PR) genes in tobacco when infected with the tobacco mosaic virus (TMV) is similar to PR gene expressions after treatment with exogenous salicylate [PMID 18631626]. At the same time levels of methylsalicylate rise up in response to pathogen invasion. Aside from pathogen infections systemic acquired resistance (SAR) has been reported to be induced by a number of chemicals such as the above mentioned salicylate but also the synthetic compound acibenzolar-S-methyl [PMID 8758979] and at least for local resistance 2,2,2,2'-tetra-fluoroacetophenone [PMID 20687805, 19131332]. The former is widely used in agriculture because of its low toxicological impact on plants compared to commercially used pesticides [PMID 8624439]. The plant immune system is fine-tuned to attacks of pathogens and may respond directly or indirectly in various ways, for instance in form of a hypersensitive response (HR) [PMID 17108957]. There are still many open questions regarding the SAR immune response in plants but a clearer picture of the process has been obtained over the last years (reviewed in [PMID 7858199]). Although salicylate has been reported to be involved in many developmental processes in plants including thermogenesis [PMID 17834449] and stresses of biotic or abiotic nature the main focus of research was upon its role in plant immune responses and respective signaling pathways. The mechanism through which salicylate operates in the SAR immune response appears to be via methylsalicylate, which functions as a mobile signal in the phloem [PMID 17916738] and is re-converted to salicylate at the target issues by the action of the methylsalicylate esterase. The released salicylate then initiates the SAR response and induces the expression of NPR genes [PMID 15337097]. The latter, particularly NPR1 might be induced via redox changes [PMID 12837250] and has also been shown to interact with other NPR genes [PMID 22785561, 22699612]. However, not all immune responses in plants are upregulated in the same way. Some defense related pathways are responsive to salicylate but independent of NPR1 [PMID 19820324, 21535470]. Consequently, salicylate may not act as an receptor in the traditional sense but through many targets in various developmental processes related to biochemistry, physiology and pathology in plants and animals ([PMID 14673096, 25584724] and summarized in [PMID 27303403]). The purified methylsalicylate esterase from Nicotiana tabacum (SABP2) [PMID 12223676] was studied with respect to local and systemic resistance against the tobacco mosaic virus (TMV) [PMID 14673096]. Biochemical and structural research of the protein revealed the high affinity towards salicylate which allows the regulation of the enzyme at distal, unaffected tissues. The catalytic triad characteristic for the α/β hydrolase superfamily (Ser-81, His-238, and Asp-210) was present in SABP2 with Ser-81 being determined as essential for esterase activity [PMID 15668381]. The SABP2 encoded protein was shown to also catalyze the conversion of acibenzolar-S-methyl to acibenzolar. Interestingly, SABP2 silenced plants treated with acibenzolar-S-methyl (ASM) were unable to induce the expression of pathogenesis related (PR) genes, especially PR-1 whereas the same plants treated with the esterase product, i.e. acibenzolar elicit a SAR response. This indicates that the SABP2 encoded methylsalicylate esterase does not act as receptor in the SAR immune response but rather as a biochemical mediator in the SAR signaling pathway [PMID 20621100]. In contrast to tobacco which has very low concentrations of salicylate in non-induced tissues, potato (Solanum tuberosum) contains naturally rather high amounts of salicylate. Nevertheless, the methylsalicyl esterase (MES1) characterized from potato exhibited not only comparable biochemical properties but also, via its catalyzed reaction to form salicylate from methylsalicylate, elicited corresponding immune responses in this plant. In general, silencing of MES1 in Solanum tuberosum resulted in a different SAR, increased the level of methylsalicylate at induced leaves under concurrent decreased levels of salicylate at distal, untreated tissues and diminished the expression of pathogen-related (PR) genes, e.g. PR-1 [PMID 20687805].
